MapMan bin: Redox homeostasis > thiol-based redox regulation > thioredoxin activities
Species: Petunia axillaris
Database: MapMan bin assignment (PLAZA 5.0)
Identifier: 10.4.3
Parent bin: Redox homeostasis > thiol-based redox regulation
Child terms with annotated genes: Redox homeostasis > thiol-based redox regulation > thioredoxin activities > F-type thioredoxin (1); Redox homeostasis > thiol-based redox regulation > thioredoxin activities > plastidial thioredoxin (CDSP32) (1); Redox homeostasis > thiol-based redox regulation > thioredoxin activities > H-type thioredoxin (12); Redox homeostasis > thiol-based redox regulation > thioredoxin activities > O-type thioredoxin (1); Redox homeostasis > thiol-based redox regulation > thioredoxin activities > X-type thioredoxin (1); Redox homeostasis > thiol-based redox regulation > thioredoxin activities > atypical thioredoxin (ACHT) (5); Redox homeostasis > thiol-based redox regulation > thioredoxin activities > Y-type thioredoxin (1); Redox homeostasis > thiol-based redox regulation > thioredoxin activities > Z-type thioredoxin (1); Redox homeostasis > thiol-based redox regulation > thioredoxin activities > nucleoredoxin (4); Redox homeostasis > thiol-based redox regulation > thioredoxin activities > plastidial thioredoxin (WCRKC) (2)

Redox homeostasis > thiol-based redox regulation > thioredoxin activities > F-type thioredoxin (1):
Peaxi162Scf00353g00731

Redox homeostasis > thiol-based redox regulation > thioredoxin activities > plastidial thioredoxin (CDSP32) (1):
Peaxi162Scf00174g00813

Redox homeostasis > thiol-based redox regulation > thioredoxin activities > H-type thioredoxin (12):
Peaxi162Scf00082g01211, Peaxi162Scf00314g00329, Peaxi162Scf00732g00233, Peaxi162Scf00084g01116, Peaxi162Scf00189g00118, Peaxi162Scf00209g00719, Peaxi162Scf00209g00838, Peaxi162Scf00209g00829, Peaxi162Scf00073g02128, Peaxi162Scf00189g00119, Peaxi162Scf00678g00047, Peaxi162Scf00141g01016

Redox homeostasis > thiol-based redox regulation > thioredoxin activities > O-type thioredoxin (1):
Peaxi162Scf00199g00089

Redox homeostasis > thiol-based redox regulation > thioredoxin activities > X-type thioredoxin (1):
Peaxi162Scf00021g02221

Redox homeostasis > thiol-based redox regulation > thioredoxin activities > atypical thioredoxin (ACHT) (5):
Peaxi162Scf00274g00438, Peaxi162Scf00076g00081, Peaxi162Scf00013g00440, Peaxi162Scf00038g01431, Peaxi162Scf00106g00324

Redox homeostasis > thiol-based redox regulation > thioredoxin activities > Y-type thioredoxin (1):
Peaxi162Scf00599g00122

Redox homeostasis > thiol-based redox regulation > thioredoxin activities > Z-type thioredoxin (1):
Peaxi162Scf00082g00120

Redox homeostasis > thiol-based redox regulation > thioredoxin activities > nucleoredoxin (4):
Peaxi162Scf00174g00065, Peaxi162Scf00338g00046, Peaxi162Scf00338g00420, Peaxi162Scf00338g00426

Redox homeostasis > thiol-based redox regulation > thioredoxin activities > plastidial thioredoxin (WCRKC) (2):
Peaxi162Scf00003g04536, Peaxi162Scf00296g00715
